# beta-Alanine metabolism - Lentisphaera profundi
KEGG pathway lpro00410
Organism: Lentisphaera profundi (Prokaryotes > Bacteria > Lentisphaerota > Lentisphaera)
Derived from the reference map by orthology, which does not show that the pathway is active here.
Only part of this genome's gene assignments is listed here.
Class: Metabolism > Metabolism of other amino acids

Reactions:
- beta-Alanine => Pantothenate. ATP + (R)-Pantoate + beta-Alanine <=> AMP + Diphosphate + Pantothenate (R02473, EC 6.3.2.1). Catalysed by pantoate--beta-alanine ligase: panC (PQO03_02590).
- L-Aspartate => beta-Alanine. L-Aspartate <=> beta-Alanine + CO2 (R00489, EC 4.1.1.11). Catalysed by aspartate 1-decarboxylase: PQO03_02360.
